# Thiamine metabolism - Candidatus Nitrosotenuis cloacae
KEGG pathway tah00730
Organism: Candidatus Nitrosotenuis cloacae (Prokaryotes > Archaea > Nitrososphaerota > Nitrosotenuis)
Projected from a reference pathway through KEGG orthologs, so not all of it need apply to this organism.
Class: Metabolism > Metabolism of cofactors and vitamins

Thiamine biosynthesis, archaea, AIR (+ NAD+) => TMP/TPP (module M00896, complete in this genome):
1) Glycine + NAD+ => ADP-5-ethyl-4-methylthiazole-2-carboxylate. NAD+ + Glycine + Hydrogen sulfide <=> Nicotinamide + ADP-5-ethyl-4-methylthiazole-2-carboxylate + 3 H2O (R12026, EC 2.4.2.59). Catalysed by sulfide-dependent adenosine diphosphate thiazole synthase: SU86_002805.
2) ADP-5-ethyl-4-methylthiazole-2-carboxylate => 2-(2-Carboxy-4-methylthiazol-5-yl)ethyl phosphate. Reaction R10711. No gene is listed for this step.
3) New starting compound: Aminoimidazole ribotide => 4-Amino-2-methyl-5-(phosphooxymethyl)pyrimidine. Aminoimidazole ribotide + S-Adenosyl-L-methionine <=> 4-Amino-2-methyl-5-(phosphooxymethyl)pyrimidine + 5'-Deoxyadenosine + L-Methionine + Formate + CO (R03472, EC 4.1.99.17). Catalysed by phosphomethylpyrimidine synthase: SU86_003370.
4) 4-Amino-2-methyl-5-(phosphooxymethyl)pyrimidine => 4-Amino-5-hydroxymethyl-2-methylpyrimidine diphosphate. ATP + 4-Amino-2-methyl-5-(phosphooxymethyl)pyrimidine <=> ADP + 4-Amino-5-hydroxymethyl-2-methylpyrimidine diphosphate (R04509, EC 2.7.4.7). Catalysed by hydroxymethylpyrimidine kinase / phosphomethylpyrimidine kinase / thiamine-phosphate diphosphorylase: SU86_003375.
5) 4-Amino-5-hydroxymethyl-2-methylpyrimidine diphosphate + 2-(2-Carboxy-4-methylthiazol-5-yl)ethyl phosphate => Thiamin monophosphate. 4-Amino-5-hydroxymethyl-2-methylpyrimidine diphosphate + 2-(2-Carboxy-4-methylthiazol-5-yl)ethyl phosphate <=> Thiamin monophosphate + Diphosphate + CO2 (R10712, EC 2.5.1.3). Catalysed by hydroxymethylpyrimidine kinase / phosphomethylpyrimidine kinase / thiamine-phosphate diphosphorylase: SU86_003375.
6) Thiamin monophosphate => Thiamin diphosphate. ATP + Thiamin monophosphate <=> ADP + Thiamin diphosphate (R00617, EC 2.7.4.16). Catalysed by thiamine-monophosphate kinase: SU86_008505.

Thiamine salvage pathway, HMP/HET => TMP (module M00899, partly present):
1) 5-(2-Hydroxyethyl)-4-methylthiazole => 4-Methyl-5-(2-phosphooxyethyl)thiazole. Reaction R04448. No gene is listed for this step.
2) New starting compound: 4-Amino-5-hydroxymethyl-2-methylpyrimidine => 4-Amino-2-methyl-5-(phosphooxymethyl)pyrimidine. ATP + 4-Amino-5-hydroxymethyl-2-methylpyrimidine <=> ADP + 4-Amino-2-methyl-5-(phosphooxymethyl)pyrimidine (R03471, EC 2.7.1.49). Catalysed by hydroxymethylpyrimidine kinase / phosphomethylpyrimidine kinase / thiamine-phosphate diphosphorylase: SU86_003375.
3) 4-Amino-2-methyl-5-(phosphooxymethyl)pyrimidine => 4-Amino-5-hydroxymethyl-2-methylpyrimidine diphosphate. Reaction R04509 (SU86_003375), as in step 4 of module M00896.
4) 4-Amino-5-hydroxymethyl-2-methylpyrimidine diphosphate + 4-Methyl-5-(2-phosphooxyethyl)thiazole => Thiamin monophosphate. 4-Amino-5-hydroxymethyl-2-methylpyrimidine diphosphate + 4-Methyl-5-(2-phosphooxyethyl)thiazole <=> Diphosphate + Thiamin monophosphate (R03223, EC 2.5.1.3). Catalysed by hydroxymethylpyrimidine kinase / phosphomethylpyrimidine kinase / thiamine-phosphate diphosphorylase: SU86_003375.

Further reactions:
Thiamin diphosphate => Thiamin triphosphate. Thiamin diphosphate + ADP <=> Thiamin triphosphate + AMP (R11319, EC 2.7.4.3). Catalysed by adenylate kinase: SU86_004025.
[Enzyme]-cysteine + L-Cysteine => [Enzyme]-S-sulfanylcysteine. [Enzyme]-cysteine + L-Cysteine <=> [Enzyme]-S-sulfanylcysteine + L-Alanine (R07460, EC 2.8.1.7). Catalysed by cysteine desulfurase: SU86_004245.

Modules complete in this genome:
Thiamine biosynthesis, archaea, AIR (+ NAD+) => TMP/TPP (M00896)
